One subsystem of Gut microbiome atlas model msp_0861, a genome-scale metabolic model of unclassified Oscillibacter (metagenomic species pangenome msp_0861): 7 reactions.
The model file names no subsystems; reactions are grouped by the subsystem or pathway that their identifiers have in BiGG, VMH, KEGG or MetaCyc, so a group may be only a fragment of its pathway.

1. Acetyl-CoA:acetyl-CoA C-acetyltransferase, EC 2.3.1.9, 2.3.1.16
   CoA + 3-Oxohexanoyl-CoA → Acetyl-CoA + Butyryl-CoA  (cytosol)

2. (S)-3-Hydroxydodecanoyl-CoA hydro-lyase, EC 4.2.1.17, 4.2.1.74
   (S)-3-Hydroxydodecanoyl-CoA ⇌ H2O + (2E)-Dodecenoyl-CoA  (cytosol)

3. (S)-3-Hydroxyhexadecanoyl-CoA hydro-lyase, EC 4.2.1.17, 4.2.1.74
   (S)-3-Hydroxyhexadecanoyl-CoA ⇌ H2O + (2E)-Hexadecenoyl-CoA  (cytosol)

4. (S)-3-Hydroxytetradecanoyl-CoA hydro-lyase, EC 4.2.1.17, 4.2.1.74
   (S)-3-Hydroxytetradecanoyl-CoA ⇌ H2O + (2E)-Tetradecenoyl-CoA  (cytosol)

5. (S)-Hydroxydecanoyl-CoA hydro-lyase, EC 4.2.1.17, 4.2.1.74
   (S)-Hydroxydecanoyl-CoA ⇌ H2O + (2E)-Decenoyl-CoA  (cytosol)

6. (S)-Hydroxyoctanoyl-CoA hydro-lyase, EC 4.2.1.17, 4.2.1.74
   (S)-Hydroxyoctanoyl-CoA ⇌ H2O + (2E)-Octenoyl-CoA  (cytosol)

7. (S)-Hydroxyhexanoyl-CoA hydro-lyase, EC 4.2.1.17, 4.2.1.74
   (S)-Hydroxyhexanoyl-CoA ⇌ H2O + (2E)-Hexenoyl-CoA  (cytosol)

Subsystem: Fatty acid elongation